# Peroxisome - Polypterus senegalus (gray bichir)
KEGG pathway psex04146
Organism: Polypterus senegalus (gray bichir) (Eukaryotes > Animals > Fishes > other Actinopterygii)
The steps and any description are KEGG's general ones. This genome's genes are matched to them by orthology.
Class: Cellular Processes > Transport and catabolism

Peroxisomes are essential organelles that play a key role in redox signalling and lipid homeostasis. They contribute to many crucial metabolic processes such as fatty acid oxidation, biosynthesis of ether lipids and free radical detoxification. The biogenesis of peroxisomes starts with the early peroxins PEX3, PEX16 and PEX19 and proceeds via several steps. The import of membrane proteins into peroxisomes needs PEX19 for recognition, targeting and insertion via docking at PEX3. Matrix proteins in the cytosol are recognized by peroxisomal targeting signals (PTS) and transported to the docking complex at the peroxisomal membrane. Peroxisomes' deficiencies lead to severe and often fatal inherited peroxisomal disorders (PD). PDs are usually classified in two groups. The first group is disorders of peroxisome biogenesis which include Zellweger syndrome, and the second group is single peroxisomal enzyme deficiencies.

Interactions and regulation (reference wiring, genes placed by orthology)
Key: -> activation, -| inhibition, => induced expression, =| repressed expression, --- binding, -+- dissociation, ..> indirect effect, -/- lost interaction, ... state change.
pex1 is linked to pex6 (relation type not given)
pex6 is linked to pex26 (relation type not given)
pex7 is linked to pex5la/pex5 (relation type not given)
pex5la/pex5 is linked to pex14 (relation type not given)
pex13 is linked to pex14 (relation type not given)

Genes
idh1 (120530748): isocitrate dehydrogenase [K00031; EC 1.1.1.42]
idh2 (120541577): isocitrate dehydrogenase [K00031; EC 1.1.1.42]
xdh (120525729): xanthine dehydrogenase/oxidase [K00106; EC 1.17.1.4, 1.17.3.2]
acox1 (120519391): peroxisomal acyl-coenzyme A oxidase 1 isoform X1 [K00232; EC 1.3.3.6]
acox3 (120527791): peroxisomal acyl-coenzyme A oxidase 3 [K00232; EC 1.3.3.6]
ddo (120525544): D-aspartate oxidase isoform X1 [K00272; EC 1.4.3.1]
120540772: D-amino-acid oxidase-like isoform X1 [K00273; EC 1.4.3.3]
pipox (120531364): peroxisomal sarcosine oxidase [K00306; EC 1.5.3.1, 1.5.3.7]
zgc:66484 (120531224): N1-acetylpolyamine oxidase [K00308; EC 1.5.3.13]
paox (120541829): N1-acetylpolyamine oxidase [K00308; EC 1.5.3.13]
crata (120536069): carnitine O-acetyltransferase [K00624; EC 2.3.1.7]
120539053: carnitine O-acetyltransferase [K00624; EC 2.3.1.7]
120525420: glyceronephosphate O-acyltransferase [K00649; EC 2.3.1.42]
gnpat (120525421): glyceronephosphate O-acyltransferase [K00649; EC 2.3.1.42]
agps (120531886): alkyldihydroxyacetonephosphate synthase [K00803; EC 2.5.1.26]
120534846: serine--pyruvate aminotransferase-like [K00830; EC 2.6.1.44, 2.6.1.45, 2.6.1.51]
mvk (120540758): mevalonate kinase [K00869; EC 2.7.1.36]
120517137: malonyl-CoA decarboxylase, mitochondrial-like [K01578; EC 4.1.1.9]
mlycd (120535567): malonyl-CoA decarboxylase, mitochondrial [K01578; EC 4.1.1.9]
hmgcll1 (120516711): hydroxymethylglutaryl-CoA lyase [K01640; EC 4.1.3.4]
120517806: hydroxymethylglutaryl-CoA lyase [K01640; EC 4.1.3.4]
amacr (120527182): alpha-methylacyl-CoA racemase [K01796; EC 5.1.99.4]
acsl1a (120527517): long-chain-fatty-acid--CoA ligase 1a isoform X1 [K01897; EC 6.2.1.3]
acsl3a (120531022): long-chain-fatty-acid--CoA ligase 3a [K01897; EC 6.2.1.3]
120537125: long-chain-fatty-acid--CoA ligase 4-like [K01897; EC 6.2.1.3]
120537126: long-chain-fatty-acid--CoA ligase 4-like isoform X1 [K01897; EC 6.2.1.3]
acsl2 (120538747): long-chain-fatty-acid--CoA ligase 1 [K01897; EC 6.2.1.3]
acsl6 (120542722): long-chain-fatty-acid--CoA ligase 6 [K01897; EC 6.2.1.3]
acsl5 (120543405): long-chain-fatty-acid--CoA ligase 5 isoform X1 [K01897; EC 6.2.1.3]
nudt12 (120532660): NAD+ diphosphatase [K03426; EC 3.6.1.22]
nudt13 (120539168): NAD+ diphosphatase [K03426; EC 3.6.1.22]
cat (120523232): catalase [K03781; EC 1.11.1.6]
sod2 (120516374): superoxide dismutase [Mn], mitochondrial [K04564; EC 1.15.1.1]
sod1 (120523518): superoxide dismutase, Cu-Zn family [K04565; EC 1.15.1.1]
abcd1 (120541961): ATP-binding cassette sub-family D member 1 [K05675; EC 7.6.2.4]
120533954: ATP-binding cassette sub-family D member 2-like [K05676; EC 7.6.2.4]
120514374: ATP-binding cassette sub-family D member 3 [K05677; EC 7.6.2.4]
abcd4 (120518748): ATP-binding cassette sub-family D member 4 isoform X1 [K05678; EC 7.6.2.8]
crot (120515462): carnitine O-octanoyltransferase [K05940; EC 2.3.1.137]
pex2 (120530175): peroxin-2 [K06664; EC 2.3.2.27, 2.3.2.36]
ehhadh (120531176): peroxisomal bifunctional enzyme [K07514; EC 4.2.1.17, 1.1.1.35, 5.3.3.8]
pecr (120531160): peroxisomal trans-2-enoyl-CoA reductase [K07753; EC 1.3.1.38]
ephx2 (120526384): soluble epoxide hydrolase / lipid-phosphate phosphatase [K08726; EC 3.3.2.10, 3.1.3.76]
120541314: very long-chain acyl-CoA synthetase-like [K08746; EC 6.2.1.-, 6.2.1.3]
120541316: very long-chain acyl-CoA synthetase-like [K08746; EC 6.2.1.-, 6.2.1.3]
scp2a (120515183): sterol carrier protein 2 [K08764; EC 2.3.1.176]
120525617: dehydrogenase/reductase SDR family member 4-like [K11147; EC 1.1.-.-]
prdx5 (120539367): peroxiredoxin 5 [K11187; EC 1.11.1.24]
hao1 (120516807): (S)-2-hydroxy-acid oxidase [K11517; EC 1.1.3.15]
hao2 (120522929): (S)-2-hydroxy-acid oxidase [K11517; EC 1.1.3.15]
acot8 (120514560): acyl-CoA thioesterase 8 [K11992; EC 3.1.2.27]
hacl1 (120515400): 2-hydroxyacyl-CoA lyase [K12261; EC 4.1.2.63]
hsd17b4 (120532694): (3R)-3-hydroxyacyl-CoA dehydrogenase / 3a,7a,12a-trihydroxy-5b-cholest-24-enoyl-CoA hydratase / enoyl-CoA hydratase 2 [K12405; EC 1.1.1.-, 4.2.1.107, 4.2.1.119]
ech1 (120540608): Delta3,5-Delta2,4-dienoyl-CoA isomerase [K12663; EC 5.3.3.21]
decr2 (120542275): 2,4-dienoyl-CoA reductase [(3E)-enoyl-CoA-producing], peroxisomal [K13237; EC 1.3.1.124]
eci2 (120529497): Delta3-Delta2-enoyl-CoA isomerase [K13239; EC 5.3.3.8]
nos2b (120531344): nitric oxide synthase 2b, inducible [K13241; EC 1.14.13.39]
pmvk (120538358): phosphomevalonate kinase [K13273; EC 2.7.4.2]
120514629: peroxiredoxin 1 [K13279; EC 1.11.1.24]
prdx2 (120541199): peroxiredoxin 1 [K13279; EC 1.11.1.24]
pex16 (120530508): peroxin-16 [K13335]
pex3 (120516365): peroxin-3 [K13336]
pex19 (120518605): peroxin-19 [K13337]
pex1 (120515650): peroxin-1 [K13338; EC 3.6.4.-]
pex6 (120516517): peroxin-6 [K13339; EC 3.6.4.-]
pex26 (120539454): peroxin-26 [K13340]
pex7 (120525287): peroxin-7 [K13341]
pex5la (120532508): peroxin-5 [K13342]
pex5 (120535746): peroxin-5 [K13342]
pex14 (120530879): peroxin-14 [K13343]
pex13 (120516258): peroxin-13 [K13344]
pex12 (120531383): peroxin-12 [K13345]
pex10 (120531062): peroxin-10 [K13346; EC 2.3.2.27]
pxmp2 (120540742): peroxisomal membrane protein 2 [K13347]
mpv17 (120526100): protein Mpv17 [K13348]
mpv17l2 (120537927): protein Mpv17 [K13348]
si:ch211-120k19.1 (120518892): Mpv17-like protein [K13349]
mpv17l (120541992): Mpv17-like protein [K13349]
pxmp4 (120538012): peroxisomal membrane protein 4 [K13350]
pex11a (120541563): peroxin-11A [K13351]
pex11b (120538301): peroxin-11B [K13352]
pex11g (120537919): peroxin-11C [K13353]
slc25a17 (120536895): solute carrier family 25 (peroxisomal adenine nucleotide transporter), member 17 [K13354]
slc25a17l (120542343): solute carrier family 25 (peroxisomal adenine nucleotide transporter), member 17 [K13354]
nudt19 (120535627): acyl-coenzyme A diphosphatase NUDT19, mitochondrial [K13355; EC 3.6.1.77]
far1 (120526721): alcohol-forming fatty acyl-CoA reductase [K13356; EC 1.2.1.84]
si:dkey-97m3.1 (120534346): alcohol-forming fatty acyl-CoA reductase [K13356; EC 1.2.1.84]
nudt7 (120535472): peroxisomal coenzyme A diphosphatase NUDT7 [K17879; EC 3.6.1.77]
